# ST6GAL1
Organism: Canis lupus familiaris

Receptors in cell-cell communication lists:
- CD22: listed by ConnectomeDB2025; inferred from the human pair; PMID 1717156
- EGFR: listed by ConnectomeDB2025; inferred from the human pair; PMID 29402301